Thiamine diphosphate biosynthesis in Corynebacterium silvaticum

Class: Cofactor biosynthesis. Proteins placed by automatic annotation (unreviewed entries).

Sub-pathway: thiamine diphosphate from thiamine phosphate
Step 1 of 1: thiamine-phosphate kinase (EC 2.7.4.16). Genes: thiL (CBE74_05545, A0A7Y4LGQ1)
  thiamine phosphate + ATP = thiamine diphosphate + ADP [RHEA:15913]

Not placed at a step:
Member: thiazole synthase (EC 2.8.1.10). Genes: thiG (CBE74_07795, A0A7Y4LI51)
  [ThiS sulfur-carrier protein]-C-terminal-Gly-aminoethanethioate + 2-iminoacetate + 1-deoxy-D-xylulose 5-phosphate = [ThiS sulfur-carrier protein]-C-terminal Gly-Gly + 2-[(2R,5Z)-2-carboxy-4-methylthiazol-5(2H)-ylidene]ethyl phosphate + 2 H2O + H(+) [RHEA:26297]
